Pathway: Exopolysaccharide biosynthesis - Pseudomonas fulva
KEGG pathway pfv00543
Organism: Pseudomonas fulva (Prokaryotes > Bacteria > other Gammaproteobacteria > Pseudomonas)
Projected from a reference pathway through KEGG orthologs, so not all of it need apply to this organism.
Class: Metabolism > Glycan biosynthesis and metabolism

Extracellular polysaccharides or exopolysaccharides (EPS) are diverse macromolecules synthesized by microorganisms and secreted into the surrounding environment. Major parts of biofilms for bacterial communities are formed by exopolysaccharides, such as colonic acid, alginate, Psl polysaccharide, poly-N-acetyl-glucosamine and vibrio polysaccharide. Other examples of EPSs include amylovoran and stewartan in plant-pathogenic bacteria, as well as industrially used xanthan.

[Genes]
* Psefu_1685: glycosyl transferase family 2 [K13683; EC 2.4.-.-]
* Psefu_3882: hypothetical protein [K19290; EC 2.4.1.33]
* Psefu_3883: type IV pilus assembly PilZ [K19291; EC 2.4.1.33]
* Psefu_3886: membrane bound O-acyl transferase MBOAT family protein [K19294]
* Psefu_3887: alginate O-acetylation protein AlgJ-like protein [K19295]
* Psefu_3888: hypothetical protein [K19296]
* Psefu_3889: alginate biosynthesis protein AlgX-like protein [K19293]
* Psefu_1809: Serine O-acetyltransferase [K00640; EC 2.3.1.30]
* Psefu_3305: serine O-acetyltransferase [K00640; EC 2.3.1.30]
* Psefu_1682: glycosyl transferase WecB/TagA/CpsF [K13660; EC 2.4.1.-]
* Psefu_4181: pyruvyltransferase [K13665]
* Psefu_2284: acyltransferase 3 [K16568]

[Related pathways]
* Biofilm formation - Pseudomonas aeruginosa
